Phenylalanine metabolism in Shewanella halifaxensis HAW EB4
Subsystem of AGORA2 Shewanella halifaxensis HAW EB4, a genome-scale metabolic model of Shewanella halifaxensis HAW EB4, version 2.01. It holds 15 reactions and 16 genes.

- D-Erythrose 4-phosphate + H2O + Phosphoenolpyruvate => 2-Dehydro-3-deoxy-D-arabino-heptonate 7-phosphate + phosphate in the cytosol. 3-deoxy-D-arabino-heptulosonate 7-phosphate synthetase (EC 4.1.2.15), encoded by Shewanella_halifaxensis_HAW_EB4__.RAST.CDS.1188 and (Shewanella_halifaxensis_HAW_EB4__.RAST.CDS.1816 or Shewanella_halifaxensis_HAW_EB4__.RAST.CDS.962 or Shewanella_halifaxensis_HAW_EB4__.RAST.CDS.1182) and unknown gene.
- 2-Dehydro-3-deoxy-D-arabino-heptonate 7-phosphate => 3-Dehydroquinate + phosphate in the cytosol. 3-dehydroquinate synthase (EC 4.2.3.4), encoded by Shewanella_halifaxensis_HAW_EB4__.RAST.CDS.4359.
- 3-Dehydroquinate => 3-Dehydroshikimate + H2O in the cytosol. 3-dehydroquinate dehydratase, irreversible (EC 4.2.1.10), encoded by Shewanella_halifaxensis_HAW_EB4__.RAST.CDS.642.
- 3-Dehydroshikimate + H+ + NADPH <=> NADP+ + Shikimate in the cytosol. shikimate dehydrogenase (EC 1.1.1.25), encoded by Shewanella_halifaxensis_HAW_EB4__.RAST.CDS.36.
- ATP + Shikimate => ADP + H+ + Shikimate 5-phosphate in the cytosol. shikimate kinase (EC 2.7.1.71), encoded by Shewanella_halifaxensis_HAW_EB4__.RAST.CDS.4360.
- Phosphoenolpyruvate + Shikimate 5-phosphate <=> 5-O-(1-Carboxyvinyl)-3-phosphoshikimate + phosphate in the cytosol. 3-phosphoshikimate 1-carboxyvinyltransferase (EC 2.5.1.19), encoded by Shewanella_halifaxensis_HAW_EB4__.RAST.CDS.2183.
- 5-O-(1-Carboxyvinyl)-3-phosphoshikimate => chorismate + phosphate in the cytosol. chorismate synthase (EC 4.2.3.5), encoded by Shewanella_halifaxensis_HAW_EB4__.RAST.CDS.2847.
- chorismate => Prephenate in the cytosol. chorismate mutase (EC 5.4.99.5), no gene assigned.
- L-Arogenate + Oxaloacetate <=> L-aspartate + Prephenate in the cytosol. L-arogenate:2-oxoglutarate aminotransferase (EC 2.6.1.57), encoded by Shewanella_halifaxensis_HAW_EB4__.RAST.CDS.2368.
- H+ + Prephenate => CO2 + H2O + keto-phenylpyruvate in the cytosol. prephenate dehydratase (EC 4.2.1.51), encoded by Shewanella_halifaxensis_HAW_EB4__.RAST.CDS.1188.
- 2-Oxoglutarate + L-phenylalanine <=> L-glutamate + keto-phenylpyruvate in the cytosol. Phenylalanine Transaminase (EC 2.6.1.1, 2.6.1.42, 2.6.1.5, 2.6.1.57, 2.6.1.58, 2.6.1.9), encoded by Shewanella_halifaxensis_HAW_EB4__.RAST.CDS.2368 or (Shewanella_halifaxensis_HAW_EB4__.RAST.CDS.1941 and unknown gene).
- O2 + keto-phenylpyruvate => 2-Hydroxyphenylacetate + CO2 in the cytosol. Phenylpyruvate:Oxygen Oxidoreductase (Hydroxylating, Decarboxylating) (EC 1.13.11.27), encoded by Shewanella_halifaxensis_HAW_EB4__.RAST.CDS.2570 or Shewanella_halifaxensis_HAW_EB4__.RAST.CDS.2576.
- 4-Hydroxy-2-oxopentanoate => Acetaldehyde + Pyruvate in the cytosol. 4-hydroxy-2-oxopentanoate aldolase (EC 4.1.3.39), encoded by Shewanella_halifaxensis_HAW_EB4__.RAST.CDS.2232.
- O2 + L-phenylalanine + 5,6,7,8-tetrahydrobiopterin => 6,7-dihydrobiopterin + H2O + L-tyrosine in the cytosol. L-Phenylalanine,tetrahydrobiopterin:oxygen oxidoreductase (EC 1.14.16.1), encoded by Shewanella_halifaxensis_HAW_EB4__.RAST.CDS.1636.
- O2 + L-phenylalanine + 5,6,7,8-tetrahydrobiopterin => 4a-hydroxytetrahydrobiopterin + L-tyrosine in the cytosol. L-Phenylalanine, Tetrahydrobiopterin:Oxygen Oxidoreductase (4-Hydroxylating), encoded by Shewanella_halifaxensis_HAW_EB4__.RAST.CDS.1636.